MapMan bin: RNA processing > RNA modification > methylthiolation
Species: Micromonas commoda
Database: MapMan bin assignment (PLAZA 5.0)
Identifier: 16.5.6
Parent bin: RNA processing > RNA modification
Child terms with annotated genes: RNA processing > RNA modification > methylthiolation > tRNA methylthiotransferase (1)

RNA processing > RNA modification > methylthiolation > tRNA methylthiotransferase (1):
- MCO07G120
